Exchange/demand reaction in Lactococcus lactis subsp cremoris NZ9000
Subsystem of AGORA2 Lactococcus lactis subsp cremoris NZ9000, a genome-scale metabolic model of Lactococcus lactis subsp cremoris NZ9000, version 2.01. It holds 152 reactions and 116 genes.
Reactions are grouped by the subsystem they have in other AGORA2 strains.

1. Demand for ATP, Cytosolic
   ATP + H2O => ADP + H+ + phosphate  (cytoplasm)
   MetaNetX MNXR892

2. DNA replication
   => DNA replication  (cytoplasm)
   Genes: LLNZ_RS12435 and LLNZ_RS07295 and LLNZ_RS08210 and LLNZ_RS02140 and LLNZ_RS03985 and LLNZ_RS06040 and LLNZ_RS02535 and (LLNZ_RS04175 or LLNZ_RS09040) and (LLNZ_RS12415 or LLNZ_RS10615) and LLNZ_RS00005 and LLNZ_RS06455 and LLNZ_RS02270 and LLNZ_RS07740 and (LLNZ_RS05790 or LLNZ_RS08785) and unknown gene and LLNZ_RS00010 and LLNZ_RS02470 and (LLNZ_RS00180 or LLNZ_RS12715 or LLNZ_RS02745 or LLNZ_RS11275) and LLNZ_RS10755 and LLNZ_RS07720 and LLNZ_RS07325 and LLNZ_RS06045 and unknown gene

3. Protein biosynthesis
   => Protein biosynthesis  (cytoplasm)
   Genes: LLNZ_RS01545 and LLNZ_RS09520 and LLNZ_RS10135 and LLNZ_RS10885 and LLNZ_RS00940 and LLNZ_RS10175 and LLNZ_RS00535 and LLNZ_RS11585 and LLNZ_RS11900 and LLNZ_RS04640 and LLNZ_RS02005 and LLNZ_RS11885 and LLNZ_RS11100 and LLNZ_RS00430 and LLNZ_RS07520 and LLNZ_RS00930 and LLNZ_RS08840 and LLNZ_RS11010 and LLNZ_RS10075 and LLNZ_RS11875 and LLNZ_RS06115 and LLNZ_RS12885 and LLNZ_RS11855 and LLNZ_RS12420 and LLNZ_RS11015 and LLNZ_RS11805 and LLNZ_RS00085 and LLNZ_RS10725 and LLNZ_RS12410 and LLNZ_RS11895 and LLNZ_RS12825 and LLNZ_RS11845 and LLNZ_RS00935 and LLNZ_RS11880 and (LLNZ_RS00530 or LLNZ_RS11965 or LLNZ_RS03310) and LLNZ_RS10235 and LLNZ_RS11930 and LLNZ_RS11835 and LLNZ_RS07450 and LLNZ_RS06110 and LLNZ_RS07455 and LLNZ_RS09075 and LLNZ_RS12310 and LLNZ_RS11910 and LLNZ_RS07530 and LLNZ_RS11870 and LLNZ_RS09595 and unknown gene and LLNZ_RS08730 and LLNZ_RS11905 and LLNZ_RS11935 and LLNZ_RS12190 and LLNZ_RS11110 and LLNZ_RS11850 and LLNZ_RS11865 and LLNZ_RS03750 and LLNZ_RS08395 and LLNZ_RS11920 and LLNZ_RS11830 and LLNZ_RS11810 and LLNZ_RS02065 and LLNZ_RS11675 and LLNZ_RS11925 and LLNZ_RS11915 and LLNZ_RS11790 and LLNZ_RS01080 and LLNZ_RS00785 and LLNZ_RS11890 and LLNZ_RS11410 and LLNZ_RS11800 and LLNZ_RS12820 and LLNZ_RS10130 and LLNZ_RS12880 and LLNZ_RS11840 and LLNZ_RS10350 and LLNZ_RS04770 and LLNZ_RS01310

4. RNA transcription
   => RNA transcription  (cytoplasm)
   Genes: LLNZ_RS08790 and LLNZ_RS11795 and LLNZ_RS04820 and LLNZ_RS09910 and LLNZ_RS02750 and LLNZ_RS02130 and LLNZ_RS09915 and unknown gene and LLNZ_RS04795 and LLNZ_RS00770 and LLNZ_RS02125 and LLNZ_RS08980 and unknown gene

Boundary reactions, cytoplasm, leaves the system: 4-Hydroxy-benzyl alcohol; 5-deoxyribose; 5-Methylthio-D-ribose; glycolaldehyde; Hydroquinone; Sodium; teichuronic acid (GlcA + GalNac, 45 repeating unit).

Boundary reactions, cytoplasm, both ways: 4,5-dihydroxy-2,3-pentanedione; Produced biomass; Peptidoglycan polymer (n-1 subunits).

Boundary reactions, extracellular, both ways: 2-Oxobutanoate; 4-Aminobutanoate; 4-Aminobenzoate; 5-Aminosalicylic Acid (Mesalamine); 5-Methyltetrahydrofolate; 7-Aminoclonazepam; Acetate; N-Acetyl-5-Aminosalicylic Acid; Acetaldehyde; N-acetyl-D-glucosamine; N-Acetylisoniazid; Adenine; Adenosine; L-alanine; L-alanyl-L-aspartate; L-alanyl-L-glutamine; L-alanyl-L-glutamate; L-alanylglycine; L-alanyl-L-histidine; L-alanyl-L-leucine; L-alanyl-L-threonine; 7-Amino Nitrozepam; L-arabinose; Arbutin; L-arginine; Arsenobetaine; L-aspartate; Biotin; calcium(2+); Cadmium; cellobiose; L-cysteinylglycine; Chitin; Chloramphenicol; Chloride; Carbon dioxide; Co2+; crotonobetaine; Cu2+; L-cysteine; Clonazepam; Gemcitabine; 2,2-Difluorodeoxyuridine; Diacetyl; 2-deoxy-D-ribose; Ethanol; Fe2+; Fe3+; Ferrichrome; Folate; Formate; D-Fructose; D-Galactose; galactitol; D-Glucosamine; gamma-butyrobetaine; D-glucose; D-gluconate; L-glutamine; L-glutamate; Glycine; Glycyl-L-asparagine; Glycyl-L-aspartate; glycine betaine; Glycerol; Glycerol 3-phosphate; Gly-Cys; Glycyl-L-glutamine; Glycyl-L-glutamate; Glycylleucine; Glycyl-L-methionine; Glycylphenylalanine; Glycylproline; Glycyl-L-tyrosine; proton; Water; Hg2+; L-histidine; Hypoxanthine; L-isoleucine; Isoniazid; potassium; L-lactate; Lactose; L-leucine; L-lysine; Maltose; Maltohexaose; maltotriose; D-Mannose; D-Methionine; L-methionine; L-methionyl-L-alanine; L-methionine-R-sulfoxide; L-Methionine Sulfoxide; magnesium; Mn2+; D-Mannitol; Menaquinone 7; Menaquinone 8; Sodium; Nicotinate; Nitrosochloramphenicol; Ammonium; NMN; Nitrite; Nitrazepam, Benzalin, Neozepam; O2; Ornithine; Lead; Protoheme; hydrogenphosphate; (R)-Pantothenate; L-proline; Putrescine; Pyridoxamine; Pyridoxal; Pyridoxine; Ubiquinone-8; D-ribose; Riboflavin; Salicin; D-glucitol; L-serine; sulfate; Spermidine; Succinate; Sucrose; 5,6,7,8-Tetrahydrofolate; Thiamin; L-threonine; Trehalose; uracil; Urea; L-valine; Xanthine; Xylooligosaccharide, xylotetraose; Zinc.

Genes: LLNZ_RS12435, LLNZ_RS07295, LLNZ_RS08210, LLNZ_RS02140, LLNZ_RS03985, LLNZ_RS06040, LLNZ_RS02535, LLNZ_RS04175, LLNZ_RS09040, LLNZ_RS12415, LLNZ_RS10615, LLNZ_RS00005, LLNZ_RS06455, LLNZ_RS02270, LLNZ_RS07740, LLNZ_RS05790, LLNZ_RS08785, LLNZ_RS00010, LLNZ_RS02470, LLNZ_RS00180, LLNZ_RS12715, LLNZ_RS02745, LLNZ_RS11275, LLNZ_RS10755, LLNZ_RS07720, LLNZ_RS07325, LLNZ_RS06045, LLNZ_RS01545, LLNZ_RS09520, LLNZ_RS10135, LLNZ_RS10885, LLNZ_RS00940, LLNZ_RS10175, LLNZ_RS00535, LLNZ_RS11585, LLNZ_RS11900, LLNZ_RS04640, LLNZ_RS02005, LLNZ_RS11885, LLNZ_RS11100, LLNZ_RS00430, LLNZ_RS07520, LLNZ_RS00930, LLNZ_RS08840, LLNZ_RS11010, LLNZ_RS10075, LLNZ_RS11875, LLNZ_RS06115, LLNZ_RS12885, LLNZ_RS11855, LLNZ_RS12420, LLNZ_RS11015, LLNZ_RS11805, LLNZ_RS00085, LLNZ_RS10725, LLNZ_RS12410, LLNZ_RS11895, LLNZ_RS12825, LLNZ_RS11845, LLNZ_RS00935, LLNZ_RS11880, LLNZ_RS00530, LLNZ_RS11965, LLNZ_RS03310, LLNZ_RS10235, LLNZ_RS11930, LLNZ_RS11835, LLNZ_RS07450, LLNZ_RS06110, LLNZ_RS07455, LLNZ_RS09075, LLNZ_RS12310, LLNZ_RS11910, LLNZ_RS07530, LLNZ_RS11870, LLNZ_RS09595, LLNZ_RS08730, LLNZ_RS11905, LLNZ_RS11935, LLNZ_RS12190, LLNZ_RS11110, LLNZ_RS11850, LLNZ_RS11865, LLNZ_RS03750, LLNZ_RS08395, LLNZ_RS11920, LLNZ_RS11830, LLNZ_RS11810, LLNZ_RS02065, LLNZ_RS11675, LLNZ_RS11925, LLNZ_RS11915, LLNZ_RS11790, LLNZ_RS01080, LLNZ_RS00785, LLNZ_RS11890, LLNZ_RS11410, LLNZ_RS11800, LLNZ_RS12820, LLNZ_RS10130, LLNZ_RS12880, LLNZ_RS11840, LLNZ_RS10350, LLNZ_RS04770, LLNZ_RS01310, LLNZ_RS08790, LLNZ_RS11795, LLNZ_RS04820, LLNZ_RS09910, LLNZ_RS02750, LLNZ_RS02130, LLNZ_RS09915, LLNZ_RS04795, LLNZ_RS00770, LLNZ_RS02125, LLNZ_RS08980